Purine nucleoside salvage in Streptomyces caeruleatus

Class: Purine metabolism. Proteins placed by automatic annotation (unreviewed entries).

Member: purine-nucleoside phosphorylase (EC 2.4.2.1). Genes: AQJ67_29005 (A0A124I817)
  a purine D-ribonucleoside + phosphate = a purine nucleobase + alpha-D-ribose 1-phosphate [RHEA:19805]
Member: purine-nucleoside phosphorylase (EC 2.4.2.1). Genes: AQJ67_27390 (A0A101TU17)
  a purine 2'-deoxy-D-ribonucleoside + phosphate = a purine nucleobase + 2-deoxy-alpha-D-ribose 1-phosphate [RHEA:36431]
